Organism: Polymorphum gilvum SL003B-26A1. Proteins placed by automatic annotation (unreviewed entries).

Sub-pathway: dUMP from dCTP (dUTP route)
Step 2 of 2: dUTP diphosphatase (EC 3.6.1.23). Genes: dut (SL003B_0044, F2IYH0)
  dUTP + H2O = dUMP + diphosphate + H(+) [RHEA:10248]

Pathway: dUMP biosynthesis (pyrimidine metabolism) in Polymorphum gilvum SL003B-26A1.
